Cell Envelope Biosynthesis in Enterococcus italicus DSM 15952
Subsystem of EMBL GEMs Enterococcus italicus DSM 15952, a genome-scale metabolic model of Enterococcus italicus DSM 15952. It holds 108 reactions and 33 genes.
The model file names no subsystems; reactions are grouped by the subsystem or pathway that their identifiers have in BiGG, VMH, KEGG or MetaCyc, so a group may be only a fragment of its pathway.

- Acetoacetyl-ACP + H+ + Nicotinamide adenine dinucleotide phosphate - reduced <-> (3R)-3-Hydroxyacyl-[acyl-carrier protein] + Nicotinamide adenine dinucleotide phosphate in the cytosol. 3-oxoacyl-[acyl-carrier-protein] reductase (n-C4:0) (EC 1.1.1.100), encoded by WP_007207903.1 or WP_007208588.1.
- (3R)-3-Hydroxyacyl-[acyl-carrier protein] -> But-2-enoyl-[acyl-carrier protein] + H2O in the cytosol. 3-hydroxyacyl-[acyl-carrier-protein] dehydratase (n-C4:0) (EC 4.2.1.58), encoded by fabZ.
- But-2-enoyl-[acyl-carrier protein] + H+ + Nicotinamide adenine dinucleotide - reduced -> Butyryl-ACP (n-C4:0ACP) + Nicotinamide adenine dinucleotide in the cytosol. Enoyl-[acyl-carrier-protein] reductase (NADH) (n-C4:0) (EC 2.3.1.-), encoded by WP_007208339.1.
- Butyryl-ACP (n-C4:0ACP) + H+ + Malonyl-[acyl-carrier protein] -> 3-Oxohexanoyl-[acyl-carrier protein] + Acyl carrier protein + CO2 in the cytosol. 3-oxoacyl-[acyl-carrier-protein] synthase (n-C6:0) (EC 2.3.1.86), encoded by fabF.
- 3-Oxohexanoyl-[acyl-carrier protein] + H+ + Nicotinamide adenine dinucleotide phosphate - reduced <-> (R)-3-Hydroxyhexanoyl-[acyl-carrier protein] + Nicotinamide adenine dinucleotide phosphate in the cytosol. 3-oxoacyl-[acyl-carrier-protein] reductase (n-C6:0) (EC 2.3.1.86), encoded by WP_007207903.1 or WP_007208588.1.
- (R)-3-Hydroxyhexanoyl-[acyl-carrier protein] -> H2O + Trans-Hex-2-enoyl-[acyl-carrier protein] in the cytosol. 3-hydroxyacyl-[acyl-carrier-protein] dehydratase (n-C6:0) (EC 4.2.1.59), encoded by fabZ.
- H+ + Nicotinamide adenine dinucleotide - reduced + Trans-Hex-2-enoyl-[acyl-carrier protein] -> Hexanoyl-ACP (n-C6:0ACP) + Nicotinamide adenine dinucleotide in the cytosol. Enoyl-[acyl-carrier-protein] reductase (NADH) (n-C6:0) (EC 2.3.1.-), encoded by WP_007208339.1.
- H+ + Hexanoyl-ACP (n-C6:0ACP) + Malonyl-[acyl-carrier protein] -> 3-Oxooctanoyl-[acyl-carrier protein] + Acyl carrier protein + CO2 in the cytosol. 3-oxoacyl-[acyl-carrier-protein] synthase (n-C8:0) (EC 2.3.1.86), encoded by fabF.
- 3-Oxooctanoyl-[acyl-carrier protein] + H+ + Nicotinamide adenine dinucleotide phosphate - reduced <-> (R)-3-Hydroxyoctanoyl-[acyl-carrier protein] + Nicotinamide adenine dinucleotide phosphate in the cytosol. 3-oxoacyl-[acyl-carrier-protein] reductase (n-C8:0) (EC 2.3.1.86), encoded by WP_007207903.1 or WP_007208588.1.
- (R)-3-Hydroxyoctanoyl-[acyl-carrier protein] -> H2O + Trans-Oct-2-enoyl-[acyl-carrier protein] in the cytosol. 3-hydroxyacyl-[acyl-carrier-protein] dehydratase (n-C8:0) (EC 4.2.1.59), encoded by fabZ.
- H+ + Nicotinamide adenine dinucleotide - reduced + Trans-Oct-2-enoyl-[acyl-carrier protein] -> Nicotinamide adenine dinucleotide + Octanoyl-ACP (n-C8:0ACP) in the cytosol. Enoyl-[acyl-carrier-protein] reductase (NADH) (n-C8:0) (EC 2.3.1.-), encoded by WP_007208339.1.
- H+ + Malonyl-[acyl-carrier protein] + Octanoyl-ACP (n-C8:0ACP) -> 3-Oxodecanoyl-[acyl-carrier protein] + Acyl carrier protein + CO2 in the cytosol. 3-oxoacyl-[acyl-carrier-protein] synthase (n-C10:0) (EC 2.3.1.86), encoded by fabF.
- 3-Oxodecanoyl-[acyl-carrier protein] + H+ + Nicotinamide adenine dinucleotide phosphate - reduced <-> (R)-3-Hydroxydecanoyl-[acyl-carrier protein] + Nicotinamide adenine dinucleotide phosphate in the cytosol. 3-oxoacyl-[acyl-carrier-protein] reductase (n-C10:0) (EC 2.3.1.86), encoded by WP_007207903.1 or WP_007208588.1.
- (R)-3-Hydroxydecanoyl-[acyl-carrier protein] -> H2O + Trans-Dec-2-enoyl-[acyl-carrier protein] in the cytosol. 3-hydroxyacyl-[acyl-carrier-protein] dehydratase (n-C10:0) (EC 4.2.1.59), encoded by fabZ.
- H+ + Nicotinamide adenine dinucleotide - reduced + Trans-Dec-2-enoyl-[acyl-carrier protein] -> Decanoyl-ACP (n-C10:0ACP) + Nicotinamide adenine dinucleotide in the cytosol. Enoyl-[acyl-carrier-protein] reductase (NADH) (n-C10:0) (EC 2.3.1.-), encoded by WP_007208339.1.
- Decanoyl-ACP (n-C10:0ACP) + H+ + Malonyl-[acyl-carrier protein] -> 3-Oxododecanoyl-[acyl-carrier protein] + Acyl carrier protein + CO2 in the cytosol. 3-oxoacyl-[acyl-carrier-protein] synthase (n-C12:0) (EC 2.3.1.86), encoded by fabF.
- 3-Oxododecanoyl-[acyl-carrier protein] + H+ + Nicotinamide adenine dinucleotide phosphate - reduced <-> (R)-3-Hydroxydodecanoyl-[acyl-carrier protein] + Nicotinamide adenine dinucleotide phosphate in the cytosol. 3-oxoacyl-[acyl-carrier-protein] reductase (n-C12:0) (EC 2.3.1.86), encoded by WP_007207903.1 or WP_007208588.1.
- (R)-3-Hydroxydodecanoyl-[acyl-carrier protein] -> H2O + Trans-Dodec-2-enoyl-[acyl-carrier protein] in the cytosol. 3-hydroxyacyl-[acyl-carrier-protein] dehydratase (n-C12:0) (EC 4.2.1.59), encoded by fabZ.
- H+ + Nicotinamide adenine dinucleotide - reduced + Trans-Dodec-2-enoyl-[acyl-carrier protein] -> Dodecanoyl-ACP (n-C12:0ACP) + Nicotinamide adenine dinucleotide in the cytosol. Enoyl-[acyl-carrier-protein] reductase (NADH) (n-C12:0) (EC 2.3.1.-), encoded by WP_007208339.1.
- Dodecanoyl-ACP (n-C12:0ACP) + H+ + Malonyl-[acyl-carrier protein] -> 3-Oxotetradecanoyl-[acyl-carrier protein] + Acyl carrier protein + CO2 in the cytosol. 3-oxoacyl-[acyl-carrier-protein] synthase (n-C14:0) (EC 2.3.1.86), encoded by fabF.
- 3-Oxotetradecanoyl-[acyl-carrier protein] + H+ + Nicotinamide adenine dinucleotide phosphate - reduced <-> (R)-3-Hydroxytetradecanoyl-[acyl-carrier protein] + Nicotinamide adenine dinucleotide phosphate in the cytosol. 3-oxoacyl-[acyl-carrier-protein] reductase (n-C14:0) (EC 2.3.1.86), encoded by WP_007207903.1 or WP_007208588.1.
- (R)-3-Hydroxytetradecanoyl-[acyl-carrier protein] -> H2O + Trans-Tetradec-2-enoyl-[acyl-carrier protein] in the cytosol. 3-hydroxyacyl-[acyl-carrier-protein] dehydratase (n-C14:0) (EC 4.2.1.59), encoded by fabZ.
- H+ + Nicotinamide adenine dinucleotide - reduced + Trans-Tetradec-2-enoyl-[acyl-carrier protein] -> Myristoyl-ACP (n-C14:0ACP) + Nicotinamide adenine dinucleotide in the cytosol. Enoyl-[acyl-carrier-protein] reductase (NADH) (n-C14:0) (EC 2.3.1.-), encoded by WP_007208339.1.
- H+ + Malonyl-[acyl-carrier protein] + Myristoyl-ACP (n-C14:0ACP) -> 3-Oxohexadecanoyl-[acyl-carrier protein] + Acyl carrier protein + CO2 in the cytosol. 3-oxoacyl-[acyl-carrier-protein] synthase (n-C16:0) (EC 2.3.1.86), encoded by fabF.
- 3-Oxohexadecanoyl-[acyl-carrier protein] + H+ + Nicotinamide adenine dinucleotide phosphate - reduced <-> R-3-hydroxypalmitoyl-[acyl-carrier protein] + Nicotinamide adenine dinucleotide phosphate in the cytosol. 3-oxoacyl-[acyl-carrier-protein] reductase (n-C16:0) (EC 2.3.1.86), encoded by WP_007207903.1 or WP_007208588.1.
- R-3-hydroxypalmitoyl-[acyl-carrier protein] -> H2O + Trans-Hexadec-2-enoyl-[acyl-carrier protein] in the cytosol. 3-hydroxyacyl-[acyl-carrier-protein] dehydratase (n-C16:0) (EC 4.2.1.59), encoded by fabZ.
- H+ + Nicotinamide adenine dinucleotide - reduced + Trans-Hexadec-2-enoyl-[acyl-carrier protein] -> Nicotinamide adenine dinucleotide + Palmitoyl-ACP (n-C16:0ACP) in the cytosol. Enoyl-[acyl-carrier-protein] reductase (NADH) (n-C16:0) (EC 1.3.1.9), encoded by WP_007208339.1.
- H+ + Malonyl-[acyl-carrier protein] + Palmitoyl-ACP (n-C16:0ACP) -> 3-Oxooctadecanoyl-[acyl-carrier protein] + Acyl carrier protein + CO2 in the cytosol. 3-oxoacyl-[acyl-carrier-protein] synthase (n-C18:0) (EC 2.3.1.41), encoded by fabF.
- 3-Oxooctadecanoyl-[acyl-carrier protein] + H+ + Nicotinamide adenine dinucleotide phosphate - reduced <-> (R)-3-Hydroxyoctadecanoyl-[acyl-carrier protein] + Nicotinamide adenine dinucleotide phosphate in the cytosol. 3-oxoacyl-[acyl-carrier-protein] reductase (n-C18:0) (EC 1.1.1.100), encoded by WP_007207903.1 or WP_007208588.1.
- (R)-3-Hydroxyoctadecanoyl-[acyl-carrier protein] -> H2O + Trans-octadec-2-enoyl-[acyl-carrier protein] in the cytosol. 3-hydroxyacyl-[acyl-carrier-protein] dehydratase (n-C18:0) (EC 4.2.1.61), encoded by fabZ.
- H+ + Nicotinamide adenine dinucleotide - reduced + Trans-octadec-2-enoyl-[acyl-carrier protein] -> Nicotinamide adenine dinucleotide + Octadecanoyl-ACP (n-C18:0ACP) in the cytosol. Enoyl-[acyl-carrier-protein] reductase (NADH) (n-C18:0) (EC 1.3.1.9), encoded by WP_007208339.1.
- H+ + Nicotinamide adenine dinucleotide phosphate - reduced + Trans-octadec-2-enoyl-[acyl-carrier protein] -> Nicotinamide adenine dinucleotide phosphate + Octadecanoyl-ACP (n-C18:0ACP) in the cytosol. Enoyl-[acyl-carrier-protein] reductase (NADPH) (n-C18:0) (EC 1.3.1.10), encoded by WP_007208339.1.
- Acyl carrier protein + ATP + Tetradecanoate (n-C14:0) -> AMP + Myristoyl-ACP (n-C14:0ACP) + Diphosphate in the cytosol. Acyl-[acyl-carrier-protein] synthetase (n-C14:0) (EC 6.2.1.20), no gene assigned.
- Acyl carrier protein + ATP + Tetradecenoate (n-C14:1) -> AMP + Diphosphate + Cis-tetradec-7-enoyl-[acyl-carrier protein] (n-C14:1) in the cytosol. Acyl-[acyl-carrier-protein] synthetase  (n-C14:1) (EC 6.2.1.20), no gene assigned.
- H+ + Malonyl-[acyl-carrier protein] + Cis-tetradec-7-enoyl-[acyl-carrier protein] (n-C14:1) -> 3-oxo-cis-palm-9-eoyl-[acyl-carrier protein] + Acyl carrier protein + CO2 in the cytosol. 3-oxoacyl-[acyl-carrier-protein] synthase (n-C16:1) (EC 2.3.1.41), encoded by fabF.
- 3-oxo-cis-palm-9-eoyl-[acyl-carrier protein] + H+ + Nicotinamide adenine dinucleotide phosphate - reduced -> (R)-3-hydroxy-cis-palm-9-eoyl-[acyl-carrier protein] + Nicotinamide adenine dinucleotide phosphate in the cytosol. 3-oxoacyl-[acyl-carrier-protein] reductase (n-C16:1) (EC 1.1.1.100), encoded by WP_007207903.1 or WP_007208588.1.
- (R)-3-hydroxy-cis-palm-9-eoyl-[acyl-carrier protein] -> H2O + Trans-3-cis-9-palmitoleoyl-[acyl-carrier protein] in the cytosol. 3-hydroxyacyl-[acyl-carrier-protein] dehydratase (n-C16:1) (EC 4.2.1.61), encoded by fabZ.
- H+ + Nicotinamide adenine dinucleotide - reduced + Trans-3-cis-9-palmitoleoyl-[acyl-carrier protein] -> Cis-hexadec-9-enoyl-[acyl-carrier protein] (n-C16:1) + Nicotinamide adenine dinucleotide in the cytosol. Enoyl-[acyl-carrier-protein] reductase (NADH) (n-C16:1) (EC 1.3.1.9), encoded by WP_007208339.1.
- H+ + Cis-hexadec-9-enoyl-[acyl-carrier protein] (n-C16:1) + Malonyl-[acyl-carrier protein] -> 3-oxo-cis-vacc-11-enoyl-[acyl-carrier protein] + Acyl carrier protein + CO2 in the cytosol. 3-oxoacyl-[acyl-carrier-protein] synthase (n-C18:1) (EC 2.3.1.179), encoded by fabF.
- 3-oxo-cis-vacc-11-enoyl-[acyl-carrier protein] + H+ + Nicotinamide adenine dinucleotide phosphate - reduced -> (R)-3-hydroxy-cis-vacc-11-enoyl-[acyl-carrier protein] + Nicotinamide adenine dinucleotide phosphate in the cytosol. 3-oxoacyl-[acyl-carrier-protein] reductase (n-C18:1) (EC 1.1.1.100), encoded by WP_007207903.1 or WP_007208588.1.
- (R)-3-hydroxy-cis-vacc-11-enoyl-[acyl-carrier protein] -> H2O + Trans-3-cis-11-vacceoyl-[acyl-carrier protein] in the cytosol. 3-hydroxyacyl-[acyl-carrier-protein] dehydratase (n-C18:1) (EC 4.2.1.61), encoded by fabZ.
- H+ + Nicotinamide adenine dinucleotide - reduced + Trans-3-cis-11-vacceoyl-[acyl-carrier protein] -> Nicotinamide adenine dinucleotide + Cis-octadec-11-enoyl-[acyl-carrier protein] (n-C18:1) in the cytosol. Enoyl-[acyl-carrier-protein] reductase (NADH) (n-C18:1) (EC 1.3.1.9), encoded by WP_007208339.1.
- H+ + Nicotinamide adenine dinucleotide phosphate - reduced + Trans-3-cis-11-vacceoyl-[acyl-carrier protein] -> Nicotinamide adenine dinucleotide phosphate + Cis-octadec-11-enoyl-[acyl-carrier protein] (n-C18:1) in the cytosol. Enoyl-[acyl-carrier-protein] reductase (NADPH) (n-C18:1) (EC 1.3.1.10), encoded by WP_007208339.1.
- Acyl carrier protein + ATP + Hexadecanoate (n-C16:0) -> AMP + Palmitoyl-ACP (n-C16:0ACP) + Diphosphate in the cytosol. Acyl-[acyl-carrier-protein] synthetase  (n-C16:0) (EC 6.2.1.20), no gene assigned.
- Acyl carrier protein + ATP + Hexadecenoate (n-C16:1) -> AMP + Cis-hexadec-9-enoyl-[acyl-carrier protein] (n-C16:1) + Diphosphate in the cytosol. Acyl-[acyl-carrier-protein] synthetase  (n-C16:1), no gene assigned.
- Acyl carrier protein + ATP + Octadecenoate (n-C18:1) -> AMP + Cis-octadec-11-enoyl-[acyl-carrier protein] (n-C18:1) + Diphosphate in the cytosol. Acyl-[acyl-carrier-protein] synthetase  (n-C18:1), no gene assigned.
- Acyl carrier protein + ATP + Octadecanoate (n-C18:0) -> AMP + Octadecanoyl-ACP (n-C18:0ACP) + Diphosphate in the cytosol. Acyl-[acyl-carrier-protein] synthetase  (n-C18:0) (EC 6.2.1.20), no gene assigned.
- Acyl carrier protein + ATP + Dodecanoate (n-C12:0) -> AMP + Dodecanoyl-ACP (n-C12:0ACP) + Diphosphate in the cytosol. Acyl-[acyl-carrier-protein] synthetase  (n-C12:0) (EC 6.2.1.), no gene assigned.
- H+ + Nicotinamide adenine dinucleotide phosphate - reduced + Trans-3-cis-9-palmitoleoyl-[acyl-carrier protein] -> Cis-hexadec-9-enoyl-[acyl-carrier protein] (n-C16:1) + Nicotinamide adenine dinucleotide phosphate in the cytosol. Enoyl-[acyl-carrier-protein] reductase (NADPH) (n-C16:1) (EC 1.3.1.10), encoded by WP_007208339.1.
- H+ + Nicotinamide adenine dinucleotide phosphate - reduced + Trans-Hexadec-2-enoyl-[acyl-carrier protein] -> Nicotinamide adenine dinucleotide phosphate + Palmitoyl-ACP (n-C16:0ACP) in the cytosol. Enoyl-[acyl-carrier-protein] reductase (NADPH) (n-C16:0) (EC 1.3.1.10), encoded by WP_007208339.1.
- H+ + Nicotinamide adenine dinucleotide phosphate - reduced + Trans-Tetradec-2-enoyl-[acyl-carrier protein] -> Myristoyl-ACP (n-C14:0ACP) + Nicotinamide adenine dinucleotide phosphate in the cytosol. Enoyl-[acyl-carrier-protein] reductase (NADPH) (n-C14:0) (EC 2.3.1.86), encoded by WP_007208339.1.
- H+ + Nicotinamide adenine dinucleotide phosphate - reduced + Trans-Dodec-2-enoyl-[acyl-carrier protein] -> Dodecanoyl-ACP (n-C12:0ACP) + Nicotinamide adenine dinucleotide phosphate in the cytosol. Enoyl-[acyl-carrier-protein] reductase (NADPH) (n-C12:0) (EC 2.3.1.86), encoded by WP_007208339.1.
- H+ + Nicotinamide adenine dinucleotide phosphate - reduced + Trans-Dec-2-enoyl-[acyl-carrier protein] -> Decanoyl-ACP (n-C10:0ACP) + Nicotinamide adenine dinucleotide phosphate in the cytosol. Enoyl-[acyl-carrier-protein] reductase (NADPH) (n-C10:0) (EC 2.3.1.86), encoded by WP_007208339.1.
- Trans-Dec-2-enoyl-[acyl-carrier protein] <-> Cis-dec-3-enoyl-[acyl-carrier protein] (n-C10:1) in the cytosol. Trans-2-decenoyl-ACP isomerase, no gene assigned.
- Cis-dec-3-enoyl-[acyl-carrier protein] (n-C10:1) + H+ + Malonyl-[acyl-carrier protein] -> 3-oxo-cis-dodec-5-enoyl-[acyl-carrier protein] + Acyl carrier protein + CO2 in the cytosol. 3-oxoacyl-[acyl-carrier-protein] synthase (n-C12:1) (EC 2.3.1.41), encoded by fabF.
- 3-oxo-cis-dodec-5-enoyl-[acyl-carrier protein] + H+ + Nicotinamide adenine dinucleotide phosphate - reduced -> (R)-3-hydroxy-cis-dodec-5-enoyl-[acyl-carrier protein] + Nicotinamide adenine dinucleotide phosphate in the cytosol. 3-oxoacyl-[acyl-carrier-protein] reductase (n-C12:1) (EC 1.1.1.100), encoded by WP_007207903.1 or WP_007208588.1.
- (R)-3-hydroxy-cis-dodec-5-enoyl-[acyl-carrier protein] -> H2O + Trans-3-cis-5-dodecenoyl-[acyl-carrier protein] in the cytosol. 3-hydroxyacyl-[acyl-carrier-protein] dehydratase (n-C12:1) (EC 4.2.1.61), encoded by fabZ.
- H+ + Nicotinamide adenine dinucleotide - reduced + Trans-3-cis-5-dodecenoyl-[acyl-carrier protein] -> Cis-dodec-5-enoyl-[acyl-carrier protein] (n-C12:1) + Nicotinamide adenine dinucleotide in the cytosol. Enoyl-[acyl-carrier-protein] reductase (NADH) (n-C12:1) (EC 1.3.1.9), encoded by WP_007208339.1.
- Cis-dodec-5-enoyl-[acyl-carrier protein] (n-C12:1) + H+ + Malonyl-[acyl-carrier protein] -> 3-oxo-cis-myristol-7-eoyl-[acyl-carrier protein] + Acyl carrier protein + CO2 in the cytosol. 3-oxoacyl-[acyl-carrier-protein] synthase (n-C14:1) (EC 2.3.1.41), encoded by fabF.
- 3-oxo-cis-myristol-7-eoyl-[acyl-carrier protein] + H+ + Nicotinamide adenine dinucleotide phosphate - reduced -> (R)-3-hydroxy-cis-myristol-7-eoyl-[acyl-carrier protein] + Nicotinamide adenine dinucleotide phosphate in the cytosol. 3-oxoacyl-[acyl-carrier-protein] reductase (n-C14:1) (EC 1.1.1.100), encoded by WP_007207903.1 or WP_007208588.1.
- (R)-3-hydroxy-cis-myristol-7-eoyl-[acyl-carrier protein] -> H2O + Trans-3-cis-7-myristoleoyl-[acyl-carrier protein] in the cytosol. 3-hydroxyacyl-[acyl-carrier-protein] dehydratase (n-C14:1) (EC 4.2.1.61), encoded by fabZ.
- H+ + Nicotinamide adenine dinucleotide - reduced + Trans-3-cis-7-myristoleoyl-[acyl-carrier protein] -> Nicotinamide adenine dinucleotide + Cis-tetradec-7-enoyl-[acyl-carrier protein] (n-C14:1) in the cytosol. Enoyl-[acyl-carrier-protein] reductase (NADH) (n-C14:1) (EC 1.3.1.9), encoded by WP_007208339.1.
- H+ + Nicotinamide adenine dinucleotide phosphate - reduced + Trans-3-cis-7-myristoleoyl-[acyl-carrier protein] -> Nicotinamide adenine dinucleotide phosphate + Cis-tetradec-7-enoyl-[acyl-carrier protein] (n-C14:1) in the cytosol. Enoyl-[acyl-carrier-protein] reductase (NADPH) (n-C14:1) (EC 1.3.1.10), encoded by WP_007208339.1.
- H+ + Nicotinamide adenine dinucleotide phosphate - reduced + Trans-3-cis-5-dodecenoyl-[acyl-carrier protein] -> Cis-dodec-5-enoyl-[acyl-carrier protein] (n-C12:1) + Nicotinamide adenine dinucleotide phosphate in the cytosol. Enoyl-[acyl-carrier-protein] reductase (NADPH) (n-C12:1) (EC 1.3.1.10), encoded by WP_007208339.1.
- H2O + Octanoyl-ACP (n-C8:0ACP) -> Acyl carrier protein + H+ + Octanoate (n-C8:0) in the cytosol. Fatty-acyl-ACP hydrolase (EC 3.1.2.21), no gene assigned.
- H+ + Nicotinamide adenine dinucleotide phosphate - reduced + Trans-Oct-2-enoyl-[acyl-carrier protein] -> Nicotinamide adenine dinucleotide phosphate + Octanoyl-ACP (n-C8:0ACP) in the cytosol. Enoyl-[acyl-carrier-protein] reductase (NADPH) (n-C8:0) (EC 2.3.1.86), encoded by WP_007208339.1.
- H+ + Nicotinamide adenine dinucleotide phosphate - reduced + Trans-Hex-2-enoyl-[acyl-carrier protein] -> Hexanoyl-ACP (n-C6:0ACP) + Nicotinamide adenine dinucleotide phosphate in the cytosol. Enoyl-[acyl-carrier-protein] reductase (NADPH) (n-C6:0) (EC 2.3.1.86), encoded by WP_007208339.1.
- But-2-enoyl-[acyl-carrier protein] + H+ + Nicotinamide adenine dinucleotide phosphate - reduced -> Butyryl-ACP (n-C4:0ACP) + Nicotinamide adenine dinucleotide phosphate in the cytosol. Enoyl-[acyl-carrier-protein] reductase (NADPH) (n-C4:0) (EC 2.3.1.86), encoded by WP_007208339.1.
- 2 D-Alanine + ATP <-> ADP + D-Alanyl-D-alanine + H+ + Phosphate in the cytosol. D-alanine-D-alanine ligase (reversible) (EC 6.3.2.4), encoded by WP_040366997.1.
- D-Alanyl-D-alanine + ATP + UDP-N-acetylmuramoyl-L-alanyl-D-gamma-glutamyl-meso-2,6-diaminopimelate -> ADP + H+ + Phosphate + UDP-N-acetylmuramoyl-L-alanyl-D-glutamyl-meso-2,6-diaminopimeloyl-D-alanyl-D-alanine in the cytosol. UDP-N-acetylmuramoyl-L-alanyl-D-glutamyl-meso-2,6-diaminopimeloyl-D-alanyl-D-alanine synthetase (EC 6.3.2.10), encoded by WP_007209145.1.
- Undecaprenyl phosphate + UDP-N-acetylmuramoyl-L-alanyl-D-glutamyl-meso-2,6-diaminopimeloyl-D-alanyl-D-alanine -> Undecaprenyl-diphospho-N-acetylmuramoyl-L-alanyl-D-glutamyl-meso-2,6-diaminopimeloyl-D-alanyl-D-alanine + UMP in the cytosol. Phospho-N-acetylmuramoyl-pentapeptide-transferase (meso-2,6-diaminopimelate) (EC 2.7.8.13), encoded by mraY.
- UDP-N-acetyl-D-glucosamine + Undecaprenyl-diphospho-N-acetylmuramoyl-L-alanyl-D-glutamyl-meso-2,6-diaminopimeloyl-D-alanyl-D-alanine -> H+ + Undecaprenyl-diphospho-N-acetylmuramoyl-(N-acetylglucosamine)-L-ala-D-glu-meso-2,6-diaminopimeloyl-D-ala-D-ala + UDP in the cytosol. UDP-N-acetylglucosamine-N-acetylmuramyl-(pentapeptide)pyrophosphoryl-undecaprenol N-acetylglucosamine transferase (EC 2.4.1.227), encoded by WP_007207105.1.
- ATP [cytosol] + Coenzyme A [cytosol] + H+ [periplasm] + Tetradecanoate (n-C14:0) [periplasm] -> AMP [cytosol] + H+ [cytosol] + Diphosphate [cytosol] + Tetradecanoyl-CoA (n-C14:0CoA) [cytosol]. Fatty-acid-CoA ligase (tetradecanoate transport via vectoral Co-A coupling), no gene assigned.
- H2O + Tetradecanoyl-CoA (n-C14:0CoA) -> Coenzyme A + H+ + Tetradecanoate (n-C14:0) in the cytosol. Fatty-acid-CoA thioesterase (tetradecanoate) (EC 3.1.2.2), encoded by NE257_RS03080.
- ATP [cytosol] + Coenzyme A [cytosol] + H+ [periplasm] + Tetradecenoate (n-C14:1) [periplasm] -> AMP [cytosol] + H+ [cytosol] + Diphosphate [cytosol] + Tetradecenoyl-CoA (n-C14:1CoA) [cytosol]. Fatty-acid-CoA ligase (tetradecenoate transport via vectoral Co-A coupling), no gene assigned.
- H2O + Tetradecenoyl-CoA (n-C14:1CoA) -> Coenzyme A + H+ + Tetradecenoate (n-C14:1) in the cytosol. Fatty-acid-CoA thioesterase (tetradecenoate), no gene assigned.
- ATP [cytosol] + Coenzyme A [cytosol] + H+ [periplasm] + Hexadecanoate (n-C16:0) [periplasm] -> AMP [cytosol] + H+ [cytosol] + Palmitoyl-CoA (n-C16:0CoA) [cytosol] + Diphosphate [cytosol]. Fatty-acid-CoA ligase (hexadecanoate transport via vectoral Co-A coupling), no gene assigned.
- H2O + Palmitoyl-CoA (n-C16:0CoA) -> Coenzyme A + H+ + Hexadecanoate (n-C16:0) in the cytosol. Fatty-acid-CoA thioesterase (hexadecanoate) (EC 3.1.2.22), encoded by NE257_RS03080.
- Acetyl-CoA + D-Glucosamine 1-phosphate -> N-Acetyl-D-glucosamine 1-phosphate + Coenzyme A + H+ in the cytosol. Glucosamine-1-phosphate N-acetyltransferase (EC 2.3.1.157), encoded by glmU.
- N-Acetyl-D-glucosamine 1-phosphate + H+ + UTP -> Diphosphate + UDP-N-acetyl-D-glucosamine in the cytosol. UDP-N-acetylglucosamine diphosphorylase (EC 2.7.7.23), encoded by glmU.
- Phosphoenolpyruvate + UDP-N-acetyl-D-glucosamine -> Phosphate + UDP-N-acetyl-3-O-(1-carboxyvinyl)-D-glucosamine in the cytosol. UDP-N-acetylglucosamine 1-carboxyvinyltransferase (EC 2.5.1.7), encoded by murA or WP_007208811.1.
- H+ + Nicotinamide adenine dinucleotide phosphate - reduced + UDP-N-acetyl-3-O-(1-carboxyvinyl)-D-glucosamine -> Nicotinamide adenine dinucleotide phosphate + UDP-N-acetylmuramate in the cytosol. UDP-N-acetylenolpyruvoylglucosamine reductase (EC 1.3.1.98), encoded by murB.
- L-Alanine + ATP + UDP-N-acetylmuramate -> ADP + H+ + Phosphate + UDP-N-acetylmuramoyl-L-alanine in the cytosol. UDP-N-acetylmuramoyl-L-alanine synthetase (EC 6.3.2.8), no gene assigned.
- ATP + D-Glutamate + UDP-N-acetylmuramoyl-L-alanine -> ADP + H+ + Phosphate + UDP-N-acetylmuramoyl-L-alanyl-D-glutamate in the cytosol. UDP-N-acetylmuramoyl-L-alanyl-D-glutamate synthetase (EC 6.3.2.9), encoded by murD.
- Meso-2,6-Diaminoheptanedioate + ATP + UDP-N-acetylmuramoyl-L-alanyl-D-glutamate -> ADP + H+ + Phosphate + UDP-N-acetylmuramoyl-L-alanyl-D-gamma-glutamyl-meso-2,6-diaminopimelate in the cytosol. UDP-N-acetylmuramoyl-L-alanyl-D-glutamyl-meso-2,6-diaminopimelate synthetase (EC 6.3.2.13), encoded by WP_040367027.1 or WP_040367038.1.
- CTP + D-Glucose 1-phosphate + H+ <-> Diphosphate + CDP-glucose in the cytosol. Alpha-D-glucose cytidylyltransferase (EC 2.7.7.33), no gene assigned.
- CDP-glucose -> H2O + CDP-4-dehydro-6-deoxy-D-glucose in the cytosol. CDP glucose 4 6 dehydratase (EC 4.2.1.45), no gene assigned.
- H+ + Nicotinamide adenine dinucleotide - reduced + CDP-4-dehydro-6-deoxy-D-glucose -> H2O + Nicotinamide adenine dinucleotide + CDP-4-dehydro-3-6-dideoxy-D-glucose in the cytosol. CDP 4 dehydro 6 deoxyglucose reductase, no gene assigned.
- H+ + Nicotinamide adenine dinucleotide - reduced + CDP-4-dehydro-3-6-dideoxy-D-glucose -> Nicotinamide adenine dinucleotide + CDP-abequose in the cytosol. CDP abequose synthase, no gene assigned.
- DTTP + D-Glucose 1-phosphate + H+ -> DTDPglucose + Diphosphate in the cytosol. Glucose-1-phosphate thymidylyltransferase (EC 2.7.7.24), encoded by WP_007208115.1 or WP_007208123.1.
- DTDPglucose -> DTDP-4-dehydro-6-deoxy-D-glucose + H2O in the cytosol. DTDPglucose 4,6-dehydratase (EC 4.2.1.46), encoded by WP_007208124.1 or WP_040366489.1.
- DTDP-4-dehydro-6-deoxy-D-glucose -> DTDP-4-dehydro-6-deoxy-L-mannose in the cytosol. DTDP-4-dehydrorhamnose 3,5-epimerase (EC 5.1.3.13), encoded by WP_007208116.1.
- DTDP-4-dehydro-6-deoxy-L-mannose + H+ + Nicotinamide adenine dinucleotide phosphate - reduced -> DTDP-L-rhamnose + Nicotinamide adenine dinucleotide phosphate in the cytosol. DTDP-4-dehydrorhamnose reductase (EC 1.1.1.133), encoded by WP_007208118.1.
- D-Glucose 1-phosphate + H+ + UTP -> Diphosphate + UDPglucose in the cytosol. UTP-glucose-1-phosphate uridylyltransferase (irreversible) (EC 2.7.7.9), encoded by WP_007207309.1 or WP_040366447.1.
- H2O + 2 Nicotinamide adenine dinucleotide + UDPglucose -> 3 H+ + 2 Nicotinamide adenine dinucleotide - reduced + UDP-D-glucuronate in the cytosol. UDPglucose 6-dehydrogenase (EC 1.1.1.22), encoded by WP_040366024.1.
- D-Fructose 6-phosphate + L-Glutamine -> D-Glucosamine 6-phosphate + L-Glutamate in the cytosol. Glutamine-fructose-6-phosphate transaminase (EC 2.6.1.16), encoded by WP_007208933.1.
- D-Glucosamine 1-phosphate <-> D-Glucosamine 6-phosphate in the cytosol. Phosphoglucosamine mutase (EC 5.4.2.10), encoded by WP_007208521.1.
- D-Glutamate <-> L-Glutamate in the cytosol. Glutamate racemase (EC 5.1.1.3), encoded by WP_007208344.1.
- GDP + H+ + D-Mannose 1-phosphate -> GDP-D-mannose + Phosphate in the cytosol. Mannose-1-phosphate guanylyltransferase (GDP) (EC 2.7.7.22), no gene assigned.
- H2O + 1D-myo-Inositol 1-phosphate -> Myo-Inositol + Phosphate in the cytosol. Myo-inositol 1-phosphatase (EC 3.1.3.25), encoded by NE257_RS04835.
- 2 Undecaprenyl-diphospho-N-acetylmuramoyl-(N-acetylglucosamine)-L-ala-D-glu-meso-2,6-diaminopimeloyl-D-ala-D-ala -> 2 H+ + Two linked disacharide pentapeptide murein units (uncrosslinked, middle of chain) + 2 Undecaprenyl diphosphate in the extracellular space. Murein polymerizing transglycosylase, encoded by WP_007209192.1.
- Two linked disacharide pentapeptide murein units (uncrosslinked, middle of chain) -> D-Alanine + Two disacharide linked murein units, pentapeptide crosslinked tetrapeptide (A2pm->D-ala) (middle of chain) in the extracellular space. Murein crosslinking transpeptidase 1A:(A2pm->D-ala) (periplasm), encoded by WP_007208139.1 or WP_007209192.1.
- Two linked disacharide pentapeptide murein units (uncrosslinked, middle of chain) -> D-Alanyl-D-alanine + Two disacharide linked murein units, pentapeptide corsslinked tripeptide (A2pm->A2pm) (middle of chain) in the extracellular space. Murein crosslinking transpeptidase 1B:(A2pm->A2pm) (periplasm), encoded by WP_007209192.1.
- Two linked disacharide pentapeptide murein units (uncrosslinked, middle of chain) + Undecaprenyl-diphospho-N-acetylmuramoyl-(N-acetylglucosamine)-L-ala-D-glu-meso-2,6-diaminopimeloyl-D-ala-D-ala -> H+ + Three linked disacharide pentapeptide murein units (uncrosslinked, middle of chain) + Undecaprenyl diphosphate in the extracellular space. Murein polymerizing transglycosylase 2 (three linked units), encoded by WP_007209192.1.
- Three linked disacharide pentapeptide murein units (uncrosslinked, middle of chain) -> 2 D-Alanine + Three disacharide linked murein units (pentapeptide crosslinked tetrapeptide (A2pm->D-ala) tetrapeptide corsslinked tetrapeptide (A2pm->D-ala)) (middle of chain) in the extracellular space. Murein crosslinking transpeptidase 1A:(A2pm->D-ala) (periplasm), encoded by WP_007208139.1 or WP_007209192.1.
- H2O + Undecaprenyl diphosphate -> H+ + Phosphate + Undecaprenyl phosphate in the extracellular space. Undecaprenyl-diphosphatase (periplasm), encoded by NE257_RS03595.
- Acetyl-CoA + Undecaprenyl diphosphate galactose-rhamnose-mannose-abequose -> Coenzyme A + Undecaprenyl diphosphate galactose-rhamnose-mannose-abequose-acetyl in the cytosol. O-antigen Acetyl-Transferase, no gene assigned.
- H2O + Undecaprenyl diphosphate -> H+ + Phosphate + Undecaprenyl phosphate in the cytosol. Undecaprenyl-diphosphatase, encoded by NE257_RS03595.